MapMan bin: Photosynthesis > photophosphorylation > photosystem II > LHC-II complex > component LHCb1/2/3
Species: Calamus simplicifolius
Database: MapMan bin assignment (PLAZA 5.0)
Identifier: 1.1.1.1.1
Parent bin: Photosynthesis > photophosphorylation > photosystem II > LHC-II complex

Genes assigned to this bin (6):
CALSI_Maker00009694 CALSI_Maker00009762 CALSI_Maker00009786 CALSI_Maker00009791 CALSI_Maker00010655 CALSI_Maker00045496
